Tetrahydrofolate biosynthesis in Diacronema lutheri

Class: Cofactor biosynthesis. Proteins placed by automatic annotation (unreviewed entries).

Sub-pathway: 4-aminobenzoate from chorismate
Step 1 of 2: aminodeoxychorismate synthase (EC 2.6.1.85). Genes: KFE25_000681 (A0A8J5XXR3), KFE25_005839 (A0A8J5Y122)
  chorismate + L-glutamine = 4-amino-4-deoxychorismate + L-glutamate [RHEA:11672]

Sub-pathway: 7,8-dihydrofolate from 2-amino-4-hydroxy-6-hydroxymethyl-7,8-dihydropteridine diphosphate and 4-aminobenzoate
Step 1 of 2: dihydropteroate synthase (EC 2.5.1.15); 2-amino-4-hydroxy-6-hydroxymethyldihydropteridine diphosphokinase (EC 2.7.6.3). Genes: KFE25_001288 (A0A8J5XF03)
  (7,8-dihydropterin-6-yl)methyl diphosphate + 4-aminobenzoate = 7,8-dihydropteroate + diphosphate [RHEA:19949]
  6-hydroxymethyl-7,8-dihydropterin + ATP = (7,8-dihydropterin-6-yl)methyl diphosphate + AMP + H(+) [RHEA:11412]

Sub-pathway: 5,6,7,8-tetrahydrofolate from 7,8-dihydrofolate
Step 1 of 1: thymidylate synthase (EC 2.1.1.45). Genes: KFE25_005732 (A0A8J5X2I7)
  dUMP + (6R)-5,10-methylene-5,6,7,8-tetrahydrofolate = 7,8-dihydrofolate + dTMP [RHEA:12104]
